Fructose and mannose metabolism in unclassified Ruminococcus (metagenomic species pangenome msp_0451)
Subsystem of Gut microbiome atlas model msp_0451, a genome-scale metabolic model of unclassified Ruminococcus (metagenomic species pangenome msp_0451). It holds 11 reactions.
The model file names no subsystems; reactions are grouped by the subsystem or pathway that their identifiers have in BiGG, VMH, KEGG or MetaCyc, so a group may be only a fragment of its pathway.

- GTP + D-Mannose1-phosphate <=> PPi + GDP-mannose in the cytosol. GTP:alpha-D-mannose-1-phosphate guanylyltransferase (EC 2.7.7.13), no gene assigned.
- GDP-mannose => H2O + GDP-4-dehydro-D-rhamnose in the cytosol. GDPmannose 4,6-hydro-lyase (EC 4.2.1.47), no gene assigned.
- NADH + H+ + GDP-4-dehydro-D-rhamnose => NAD + GDP-D-rhamnose in the cytosol. GDP-6-deoxy-D-mannose:NAD+ 4-oxidoreductase (EC 1.1.1.187, 1.1.1.281), no gene assigned.
- NADP + GDP-D-rhamnose <=> NADPH + H+ + GDP-4-dehydro-D-rhamnose in the cytosol. GDP-6-deoxy-D-mannose:NADP+ 4-oxidoreductase (EC 1.1.1.187, 1.1.1.281), no gene assigned.
- ATP + D-fructose-1-phosphate => ADP + D-fructose-1,6-bisphosphate in the cytosol. ATP:D-fructose-1-phosphate 6-phosphotransferase (EC 2.7.1.56), no gene assigned.
- D-fructose-1-phosphate => Glycerone-phosphate + D-Glyceraldehyde in the cytosol. D-Fructose 1-phosphate D-glyceraldehyde-3-phosphate-lyase (EC 4.1.2.13), no gene assigned.
- L-Fuculose1-phosphate <=> Glycerone-phosphate + L-Lactaldehyde in the cytosol. L-Fuculose-1-phosphate lactaldehyde-lyase (EC 4.1.2.17), no gene assigned.
- ATP + L-Rhamnulose <=> ADP + L-Rhamnulose 1-phosphate in the cytosol. ATP:L-rhamnulose 1-phosphotransferase (EC 2.7.1.5), no gene assigned.
- L-Fucose <=> L-Fuculose in the cytosol. L-Fucose ketol-isomerase (EC 5.3.1.25), no gene assigned.
- ATP + L-Fuculose => ADP + L-Fuculose1-phosphate in the cytosol. ATP:L-fuculose 1-phosphotransferase (EC 2.7.1.51), no gene assigned.
- NADPH + H+ + L-Sorbose 1P => NADP + Sorbitol 6-phosphate in the cytosol. rxn02313 (EC 1.1.1.-), no gene assigned.